# Carbon fixation pathways in prokaryotes - Candidatus Phytoplasma solani
KEGG pathway psol00720
Organism: Candidatus Phytoplasma solani (Prokaryotes > Bacteria > Mycoplasmatota > Phytoplasma)
Derived from the reference map by orthology, which does not show that the pathway is active here.
Only part of this genome's gene assignments is listed here.
Class: Metabolism > Energy metabolism

Phosphate acetyltransferase-acetate kinase pathway, acetyl-CoA => acetate (module M00579, complete in this genome):
(1) Acetyl-CoA <=> Acetyl phosphate. Acetyl-CoA + Orthophosphate <=> CoA + Acetyl phosphate (R00230, EC 2.3.1.8). Catalysed by putative phosphotransacetylase: pduL (S284_02810).
(2) Acetyl phosphate <=> Acetate. ATP + Acetate <=> ADP + Acetyl phosphate (R00315, EC 2.7.2.1). Catalysed by acetate kinase: ackA (S284_00930).

Modules complete in this genome:
- Phosphate acetyltransferase-acetate kinase pathway, acetyl-CoA => acetate (M00579)
